A KEGG organism pathway
Organism: Paenibacillus kyungheensis (Prokaryotes > Bacteria > Bacilli > Paenibacillus)
Projected from a reference pathway through KEGG orthologs, so not all of it need apply to this organism.
Only part of this genome's gene assignments is listed here.

## Reactions
  L-Leucine <=> 4-Methyl-2-oxopentanoate. L-Leucine + 2-Oxoglutarate <=> 4-Methyl-2-oxopentanoate + L-Glutamate (R01090, EC 2.6.1.42). Catalysed by branched-chain amino acid aminotransferase: PQ456_21755.
  4-Methyl-2-oxopentanoate + Thiamin diphosphate => 3-Methyl-1-hydroxybutyl-ThPP. 4-Methyl-2-oxopentanoate + Thiamin diphosphate <=> 3-Methyl-1-hydroxybutyl-ThPP + CO2 (R07601, EC 1.2.4.4). Catalysed by 2-oxoisovalerate dehydrogenase E1 component subunit alpha: PQ456_14390; 2-oxoisovalerate dehydrogenase E1 component subunit beta: PQ456_14385.
  3-Methyl-1-hydroxybutyl-ThPP + Enzyme N6-(lipoyl)lysine <=> [Dihydrolipoyllysine-residue (2-methylpropanoyl)transferase] S-(3-methylbutanoyl)dihydrolipoyllysine + Thiamin diphosphate (R07602, EC 1.2.4.4). Catalysed by 2-oxoisovalerate dehydrogenase E1 component subunit alpha: PQ456_14390; 2-oxoisovalerate dehydrogenase E1 component subunit beta: PQ456_14385.
  [Dihydrolipoyllysine-residue (2-methylpropanoyl)transferase] S-(3-methylbutanoyl)dihydrolipoyllysine => 3-Methylbutanoyl-CoA + Enzyme N6-(dihydrolipoyl)lysine. 3-Methylbutanoyl-CoA + Enzyme N6-(dihydrolipoyl)lysine <=> CoA + [Dihydrolipoyllysine-residue (2-methylpropanoyl)transferase] S-(3-methylbutanoyl)dihydrolipoyllysine (R04097, EC 2.3.1.168). Catalysed by 2-oxoisovalerate dehydrogenase E2 component (dihydrolipoyl transacylase): PQ456_14380.
  Enzyme N6-(dihydrolipoyl)lysine => Enzyme N6-(lipoyl)lysine. Enzyme N6-(dihydrolipoyl)lysine + NAD+ <=> Enzyme N6-(lipoyl)lysine + NADH + H+ (R07618, EC 1.8.1.4). Catalysed by dihydrolipoyl dehydrogenase: lpdA (PQ456_12780), lpdA (PQ456_14395).
  3-Methyl-2-oxobutanoic acid + Thiamin diphosphate => 2-Methyl-1-hydroxypropyl-ThPP. 3-Methyl-2-oxobutanoic acid + Thiamin diphosphate <=> 2-Methyl-1-hydroxypropyl-ThPP + CO2 (R07599, EC 1.2.4.4). Catalysed by 2-oxoisovalerate dehydrogenase E1 component subunit alpha: PQ456_14390; 2-oxoisovalerate dehydrogenase E1 component subunit beta: PQ456_14385.
  2-Methyl-1-hydroxypropyl-ThPP + Enzyme N6-(lipoyl)lysine <=> [Dihydrolipoyllysine-residue (2-methylpropanoyl)transferase] S-(2-methylpropanoyl)dihydrolipoyllysine + Thiamin diphosphate (R07600, EC 1.2.4.4). Catalysed by 2-oxoisovalerate dehydrogenase E1 component subunit alpha: PQ456_14390; 2-oxoisovalerate dehydrogenase E1 component subunit beta: PQ456_14385.
  (S)-3-Methyl-2-oxopentanoic acid + Thiamin diphosphate => 2-Methyl-1-hydroxybutyl-ThPP. (S)-3-Methyl-2-oxopentanoic acid + Thiamin diphosphate <=> 2-Methyl-1-hydroxybutyl-ThPP + CO2 (R07603, EC 1.2.4.4). Catalysed by 2-oxoisovalerate dehydrogenase E1 component subunit alpha: PQ456_14390; 2-oxoisovalerate dehydrogenase E1 component subunit beta: PQ456_14385.
  Enzyme N6-(lipoyl)lysine + 2-Methyl-1-hydroxybutyl-ThPP => [Dihydrolipoyllysine-residue (2-methylpropanoyl)transferase] S-(2-methylbutanoyl)dihydrolipoyllysine + Thiamin diphosphate. 2-Methyl-1-hydroxybutyl-ThPP + Enzyme N6-(lipoyl)lysine <=> [Dihydrolipoyllysine-residue (2-methylpropanoyl)transferase] S-(2-methylbutanoyl)dihydrolipoyllysine + Thiamin diphosphate (R07604, EC 1.2.4.4). Catalysed by 2-oxoisovalerate dehydrogenase E1 component subunit alpha: PQ456_14390; 2-oxoisovalerate dehydrogenase E1 component subunit beta: PQ456_14385.
  [Dihydrolipoyllysine-residue (2-methylpropanoyl)transferase] S-(2-methylbutanoyl)dihydrolipoyllysine => (S)-2-Methylbutanoyl-CoA + Enzyme N6-(dihydrolipoyl)lysine. (S)-2-Methylbutanoyl-CoA + Enzyme N6-(dihydrolipoyl)lysine <=> CoA + [Dihydrolipoyllysine-residue (2-methylpropanoyl)transferase] S-(2-methylbutanoyl)dihydrolipoyllysine (R03174, EC 2.3.1.168). Catalysed by 2-oxoisovalerate dehydrogenase E2 component (dihydrolipoyl transacylase): PQ456_14380.
  [Dihydrolipoyllysine-residue (2-methylpropanoyl)transferase] S-(2-methylpropanoyl)dihydrolipoyllysine => 2-Methylpropanoyl-CoA + Enzyme N6-(dihydrolipoyl)lysine. 2-Methylpropanoyl-CoA + Enzyme N6-(dihydrolipoyl)lysine <=> CoA + [Dihydrolipoyllysine-residue (2-methylpropanoyl)transferase] S-(2-methylpropanoyl)dihydrolipoyllysine (R02662, EC 2.3.1.168). Catalysed by 2-oxoisovalerate dehydrogenase E2 component (dihydrolipoyl transacylase): PQ456_14380.
  (S)-3-Hydroxyisobutyrate <=> (S)-Methylmalonate semialdehyde. (S)-3-Hydroxyisobutyrate + NAD+ <=> (S)-Methylmalonate semialdehyde + NADH + H+ (R05066, EC 1.1.1.31). Catalysed by 3-hydroxyisobutyrate dehydrogenase: PQ456_06060, PQ456_21595.
  (S)-Methylmalonate semialdehyde => Methylmalonate. (S)-Methylmalonate semialdehyde + NAD+ + H2O <=> Methylmalonate + NADH + H+ (R03869, EC 1.2.1.3). Catalysed by aldehyde dehydrogenase (NAD+): PQ456_01985, PQ456_09455, PQ456_11185.
  L-Valine <=> 3-Methyl-2-oxobutanoic acid. L-Valine + 2-Oxoglutarate <=> 3-Methyl-2-oxobutanoic acid + L-Glutamate (R01214, EC 2.6.1.42). Catalysed by branched-chain amino acid aminotransferase: PQ456_21755.
  2-Methyl-3-oxopropanoate => Propanoyl-CoA. 2-Methyl-3-oxopropanoate + CoA + NAD+ <=> Propanoyl-CoA + CO2 + NADH + H+ (R00922, EC 1.2.1.27). Catalysed by malonate-semialdehyde dehydrogenase (acetylating) / methylmalonate-semialdehyde dehydrogenase: iolA (PQ456_17540).
  L-Isoleucine <=> (S)-3-Methyl-2-oxopentanoic acid. L-Isoleucine + 2-Oxoglutarate <=> (S)-3-Methyl-2-oxopentanoic acid + L-Glutamate (R02199, EC 2.6.1.42). Catalysed by branched-chain amino acid aminotransferase: PQ456_21755.

The pathway described above: Valine, leucine and isoleucine degradation - Paenibacillus kyungheensis
KEGG pathway pka00280
Class: Metabolism > Amino acid metabolism
